Organism: Flavimaricola marinus. Proteins placed by automatic annotation (unreviewed entries).

Sub-pathway: FAD from FMN
Step 1 of 1: FAD synthase (EC 2.7.7.2); riboflavin kinase (EC 2.7.1.26). Genes: ribF (LOM8899_00069, A0A238L8G1)
  FMN + ATP + H(+) = FAD + diphosphate [RHEA:17237]
  riboflavin + ATP = FMN + ADP + H(+) [RHEA:14357]

Pathway: FAD biosynthesis (cofactor biosynthesis) in Flavimaricola marinus.
